RNA processing > organelle machinery > pre-RNA splicing > plastidial RNA splicing > splicing factor (PBF2)
Marchantia polymorpha, MapMan bin assignment (MapMan store resource 538)

Identifier: 16.6.1.1.16
Parent bin: RNA processing > organelle machinery > pre-RNA splicing > plastidial RNA splicing

Genes assigned to this bin (1):
- mapoly0002s0203
